Organism: Yersinia pestis CO92
Source: YPES214092Cyc 21.5 (computationally predicted pathway/genome database)

Reaction steps:
1. 2-(2-carboxy-4-methylthiazol-5-yl)ethyl phosphate + 4-amino-2-methyl-5-diphosphomethylpyrimidine + 2 H+ => thiamin phosphate + CO2 + diphosphate (EC 2.5.1.3)
   enzyme: thiamine-phosphate pyrophosphorylase, encoded by thiE (YPO3740)
2. thiamin phosphate + ATP => thiamin diphosphate + ADP (EC 2.7.4.16)
   enzyme: thiamine monophosphate kinase, encoded by thiL (YPO3180)

Genes (2): thiE, thiL

Pathway name: thiamin diphosphate biosynthesis II (Bacillus)

Identifier: PWY-6893
Synonyms: vitamin B1 biosynthesis II
Pathway class: Thiamine Diphosphate Biosynthesis
Part of: superpathway of thiamin diphosphate biosynthesis II
Linked pathways: 4-amino-2-methyl-5-diphosphomethylpyrimidine -> 4-amino-2-methyl-5-diphosphomethylpyrimidine biosynthesis; 2-(2-carboxy-4-methylthiazol-5-yl)ethyl phosphate -> thiazole biosynthesis II (Bacillus)
Evidence: computational
